Organism: Sporosarcina pasteurii. Proteins placed by automatic annotation (unreviewed entries).

Sub-pathway: 1-deoxy-D-xylulose 5-phosphate from D-glyceraldehyde 3-phosphate and pyruvate
Step 1 of 1: 1-deoxy-D-xylulose-5-phosphate synthase (EC 2.2.1.7). Genes: dxs (NCTC4822_01590, A0A380BPJ9)
  D-glyceraldehyde 3-phosphate + pyruvate + H(+) = 1-deoxy-D-xylulose 5-phosphate + CO2 [RHEA:12605]

Pathway: 1-deoxy-D-xylulose 5-phosphate biosynthesis (metabolic intermediate biosynthesis) in Sporosarcina pasteurii.
